Nitrate reduction (assimilation) in Dictyobacter arantiisoli

Class: Nitrogen metabolism. Proteins placed by automatic annotation (unreviewed entries).

Other members. Genes: nasD (KDI_41780, A0A5A5TI16)
